# Phytohormone action > signalling peptides > NCRP (non-cysteine-rich-peptide) category > CEP-peptide activity > CEP-peptide receptor (CEPR)

Organism: Vaccinium macrocarpon
Source: MapMan bin assignment (PLAZA 5.0)

Genes assigned to this bin (3):
- vmacro00972
- vmacro04616
- vmacro21382

Identifier: 11.10.1.3.2
Parent bin: Phytohormone action > signalling peptides > NCRP (non-cysteine-rich-peptide) category > CEP-peptide activity
